tetrapyrrole biosynthesis I (from glutamate)

Organism: Zea mays Oh43
Source: MaizeGDB_E2P2_Oh43 E2P2 pathway table (computationally predicted pathway/genome database)

Identifier: PWY-5188
Pathway class: Tetrapyrrole Biosynthesis
Part of: superpathway of proto- and siroheme biosynthesis
Linked pathways: uroporphyrinogen-III -> heme b biosynthesis II (oxygen-independent) -> siroheme biosynthesis
Evidence in the reference record: experimental

Summary (from the reference record of this pathway):
Tetrapyrroles are compounds whose molecules have four rings of the pyrrole type, generally linked together by single-atom bridges between the alpha positions of the five-membered pyrrole rings. Tetrapyrroles function as a metal-binding cofactor in many important enzymes, proteins and pigments, such as heme, chlorophyll, cobalamine (vitamin B12), siroheme, and cofator F430. The biosynthesis of all of these cofactors start in a similar manner, with the production of the intermediate uroporphyrinogen-III. This intermediate is an important branch point: its methylation directs it toward siroheme, cobalamin or cofactor F430 synthesis, while decarboxylation directs it toward the synthesis of heme and chlorophyll [PMID 14633982]. The tetrapyrrole biosynthetic pathway shown here, which starts with glutamate, is found in plants, many bacteria (including Escherichia coli), and the archaea. The bisynthetic pathway proceed proceed through the important intermediate uroporphyrinogen-III, which is a major branch point that leads to biosynthesis of different tetrapyrrole compounds.

Reactions in order:
1. a tRNAglu + L-glutamate + ATP => an L-glutamyl-[tRNAGlu] + diphosphate + AMP (EC 6.1.1.17; GLURS-RXN)
   enzyme: glutamate--tRNA ligase, encoded by Zm00039ab003680, Zm00039ab156590, Zm00039ab213110, Zm00039ab216620, Zm00039ab234890, Zm00039ab271660, Zm00039ab410900
2. an L-glutamyl-[tRNAGlu] + NADPH + H+ => (S)-4-amino-5-oxopentanoate + NADP+ + a tRNAglu (EC 1.2.1.70; GLUTRNAREDUCT-RXN)
   enzyme: glutamyl-tRNA reductase, encoded by Zm00039ab045120, Zm00039ab225690, Zm00039ab441300
3. (S)-4-amino-5-oxopentanoate => 5-aminolevulinate (EC 5.4.3.8; GSAAMINOTRANS-RXN)
   enzyme: glutamate-1-semialdehyde 2,1-aminomutase, encoded by Zm00039ab297190
4. 2 5-aminolevulinate => H+ + 2 H2O + porphobilinogen (EC 4.2.1.24; PORPHOBILSYNTH-RXN)
   no enzyme is linked to this step in the database
5. 4 porphobilinogen + H2O => preuroporphyrinogen + 4 ammonium (EC 2.5.1.61; OHMETHYLBILANESYN-RXN)
   enzyme: hydroxymethylbilane synthase, encoded by Zm00039ab212130, Zm00039ab237620
6. preuroporphyrinogen => uroporphyrinogen-III + H2O (EC 4.2.1.75; UROGENIIISYN-RXN)
   enzyme: uroporphyrinogen-III synthase, encoded by Zm00039ab006810

Genes (14): Zm00039ab003680, Zm00039ab156590, Zm00039ab213110, Zm00039ab216620, Zm00039ab234890, Zm00039ab271660, Zm00039ab410900, Zm00039ab045120, Zm00039ab225690, Zm00039ab441300, Zm00039ab297190, Zm00039ab212130, Zm00039ab237620, Zm00039ab006810
